Enzyme classification > EC_4 lyases > EC_4.3 carbon-nitrogen lyase
Triticum turgidum, MapMan bin assignment (PLAZA 5.0)

Identifier: 50.4.3
Parent bin: Enzyme classification > EC_4 lyases

Genes assigned to this bin (35):
TRITD1Bv1G127570, TRITD2Av1G018490, TRITD2Av1G055500, TRITD2Av1G055610, TRITD2Av1G082040, TRITD2Bv1G024370, TRITD2Bv1G024530, TRITD2Bv1G066690, TRITD2Bv1G066700, TRITD2Bv1G129490, TRITD3Av1G195020, TRITD3Av1G272580, TRITD3Av1G272630, TRITD3Bv1G177550, TRITD3Bv1G177610, TRITD3Bv1G267470, TRITD3Bv1G273440, TRITD4Av1G039780, TRITD4Av1G238170, TRITD4Bv1G131010, TRITD5Av1G139480, TRITD5Av1G139530, TRITD5Av1G204010, TRITD5Bv1G084300, TRITD5Bv1G119160,
TRITD5Bv1G119360, TRITD5Bv1G195500, TRITD5Bv1G195520, TRITD5Bv1G199980, TRITD7Av1G023970, TRITD7Av1G023990, TRITD7Av1G041160, TRITD7Av1G041230, TRITD7Bv1G014790, TRITD7Bv1G014860
